Pathway: Biotin metabolism - Oceaniradius stylonematis
KEGG pathway ost00780
Organism: Oceaniradius stylonematis (Prokaryotes > Bacteria > Alphaproteobacteria > Oceaniradius)
Genes are placed on KEGG's reference pathway by orthology. The organism may not use every step.
Class: Metabolism > Metabolism of cofactors and vitamins

[Pimeloyl-ACP biosynthesis, BioC-BioH pathway, malonyl-ACP => pimeloyl-ACP (module M00572, partly present)]
1. Malonyl-[acyl-carrier protein] => Malonyl-[acp] methyl ester. Reaction R09543. No gene is listed for this step.
2. Malonyl-[acp] methyl ester => 3-Ketoglutaryl-[acp] methyl ester. Malonyl-[acp] methyl ester + Malonyl-[acyl-carrier protein] <=> 3-Ketoglutaryl-[acp] methyl ester + CO2 + Acyl-carrier protein (R10115, EC 2.3.1.179, 2.3.1.41). Catalysed by 3-oxoacyl-[acyl-carrier-protein] synthase I: fabB (ABWH87_02235); 3-oxoacyl-[acyl-carrier-protein] synthase II: fabF (ABWH87_05150), ABWH87_11370, ABWH87_11375.
3. 3-Ketoglutaryl-[acp] methyl ester => 3-Hydroxyglutaryl-[acp] methyl ester. 3-Ketoglutaryl-[acp] methyl ester + NADPH + H+ <=> 3-Hydroxyglutaryl-[acp] methyl ester + NADP+ (R10116, EC 1.1.1.100). Catalysed by 3-oxoacyl-[acyl-carrier protein] reductase: ABWH87_00610, ABWH87_02800, fabG (ABWH87_05140), ABWH87_09470.
4. 3-Hydroxyglutaryl-[acp] methyl ester => Enoylglutaryl-[acp] methyl ester. 3-Hydroxyglutaryl-[acp] methyl ester <=> Enoylglutaryl-[acp] methyl ester + H2O (R10117, EC 4.2.1.59). Catalysed by 3-hydroxyacyl-[acyl-carrier-protein] dehydratase: fabZ (ABWH87_08530).
5. Enoylglutaryl-[acp] methyl ester => Glutaryl-[acp] methyl ester. Enoylglutaryl-[acp] methyl ester + NADPH + H+ <=> Glutaryl-[acp] methyl ester + NADP+ (R10118, EC 1.3.1.10). Catalysed by enoyl-[acyl-carrier protein] reductase I: fabI (ABWH87_02230), fabI (ABWH87_03565).
6. Glutaryl-[acp] methyl ester => 3-Ketopimeloyl-[acp] methyl ester. Glutaryl-[acp] methyl ester + Malonyl-[acyl-carrier protein] <=> 3-Ketopimeloyl-[acp] methyl ester + CO2 + Acyl-carrier protein (R10119, EC 2.3.1.179, 2.3.1.41). Catalysed by 3-oxoacyl-[acyl-carrier-protein] synthase I: fabB; 3-oxoacyl-[acyl-carrier-protein] synthase II: fabF, ABWH87_11370, ABWH87_11375.
7. 3-Ketopimeloyl-[acp] methyl ester => 3-Hydroxypimeloyl-[acp] methyl ester. 3-Ketopimeloyl-[acp] methyl ester + NADPH + H+ <=> 3-Hydroxypimeloyl-[acp] methyl ester + NADP+ (R10120, EC 1.1.1.100). Catalysed by 3-oxoacyl-[acyl-carrier protein] reductase: ABWH87_00610, ABWH87_02800, fabG, ABWH87_09470.
8. 3-Hydroxypimeloyl-[acp] methyl ester => Enoylpimeloyl-[acp] methyl ester. 3-Hydroxypimeloyl-[acp] methyl ester <=> Enoylpimeloyl-[acp] methyl ester + H2O (R10121, EC 4.2.1.59). Catalysed by 3-hydroxyacyl-[acyl-carrier-protein] dehydratase: fabZ.
9. Enoylpimeloyl-[acp] methyl ester => Pimeloyl-[acyl-carrier protein] methyl ester. Enoylpimeloyl-[acp] methyl ester + NADPH + H+ <=> Pimeloyl-[acyl-carrier protein] methyl ester + NADP+ (R10122, EC 1.3.1.10). Catalysed by enoyl-[acyl-carrier protein] reductase I: fabI.
10. Pimeloyl-[acyl-carrier protein] methyl ester => Pimeloyl-[acyl-carrier protein]. Reaction R09725. No gene is listed for this step.

[Further reactions]
Biotin => Biotinyl-5'-AMP. ATP + Biotin <=> Diphosphate + Biotinyl-5'-AMP (R01074, EC 6.3.4.15). Catalysed by BirA family transcriptional regulator, biotin operon repressor / biotin---[acetyl-CoA-carboxylase] ligase: ABWH87_05850.
Biotinyl-5'-AMP => Holo-[carboxylase]. Biotinyl-5'-AMP + Apo-[carboxylase] <=> AMP + Holo-[carboxylase] (R05145, EC 6.3.4.15). Catalysed by BirA family transcriptional regulator, biotin operon repressor / biotin---[acetyl-CoA-carboxylase] ligase: ABWH87_05850.
